Aliivibrio_finisterrensis_MAG_02_testmultiplegenomes (TheMEMOLab/SalmonMicrobialGenomeAtlas_SMGA): Amino sugar and nucleotide sugar metabolism
Organism: Aliivibrio finisterrensis
17 reactions and 28 genes.
The model file names no subsystems; reactions are grouped by the subsystem or pathway that their identifiers have in BiGG, VMH, KEGG or MetaCyc, so a group may be only a fragment of its pathway.

1. chitobiose N acetylglucosaminohydrolase (R_rxn00016), EC 3.2.1.52
   H2O + N,N'-diacetylchitobiose -> 2 N-Acetyl-D-glucosamine  (cytosol)
   Genes: Aliivibrio_finisterrensis_MAG_02__testmultiplegenomes.RAST.CDS.2330 or Aliivibrio_finisterrensis_MAG_02__testmultiplegenomes.RAST.CDS.5096 or Aliivibrio_finisterrensis_MAG_02__testmultiplegenomes.RAST.CDS.954 or Aliivibrio_finisterrensis_MAG_02__testmultiplegenomes.RAST.CDS.152

2. ATP N acetyl D glucosamine 6 phosphotransferase (R_rxn00892), EC 2.7.1.59
   ATP + N-Acetyl-D-glucosamine -> H+ + ADP + N-Acetyl-D-glucosamine 6-phosphate  (cytosol)
   Genes: Aliivibrio_finisterrensis_MAG_02__testmultiplegenomes.RAST.CDS.1113 or Aliivibrio_finisterrensis_MAG_02__testmultiplegenomes.RAST.CDS.1114

3. N Acetyl D glucosamine 6 phosphate amidohydrolase (R_rxn01484), EC 3.5.1.25
   H2O + N-Acetyl-D-glucosamine 6-phosphate <-> Acetate + D-Glucosamine 6-phosphate  (cytosol)
   Genes: Aliivibrio_finisterrensis_MAG_02__testmultiplegenomes.RAST.CDS.2615 or Aliivibrio_finisterrensis_MAG_02__testmultiplegenomes.RAST.CDS.4171 or Aliivibrio_finisterrensis_MAG_02__testmultiplegenomes.RAST.CDS.205 or Aliivibrio_finisterrensis_MAG_02__testmultiplegenomes.RAST.CDS.4685

4. D glucosamine 6 phosphate aminohydrolase ketol isomerizing (R_rxn00552), EC 3.5.99.6
   H2O + D-Glucosamine 6-phosphate -> Ammonium + D-Fructose 6-phosphate  (cytosol)
   Genes: Aliivibrio_finisterrensis_MAG_02__testmultiplegenomes.RAST.CDS.4977 or Aliivibrio_finisterrensis_MAG_02__testmultiplegenomes.RAST.CDS.1899 or Aliivibrio_finisterrensis_MAG_02__testmultiplegenomes.RAST.CDS.207

5. D Glucosamine 1 phosphate 1 6 phosphomutase (R_rxn01485), EC 5.4.2.10
   D-Glucosamine 1-phosphate <-> D-Glucosamine 6-phosphate  (cytosol)
   Genes: Aliivibrio_finisterrensis_MAG_02__testmultiplegenomes.RAST.CDS.2379

6. N Acetyl D glucosamine 6 phosphate 2 epimerase (R_rxn01506), EC 5.1.3.9
   N-Acetyl-D-glucosamine 6-phosphate <-> N-Acetyl-D-mannosamine 6-phosphate  (cytosol)
   Genes: Aliivibrio_finisterrensis_MAG_02__testmultiplegenomes.RAST.CDS.4170

7. N acetylmuramate 6 phosphate hydro lyase N acetyl D glucosamine 6 phosphate forming (R_rxn08044), EC 4.2.1.126
   H2O + N-acetylmuramate 6-phosphate <-> H+ + D-Lactate + N-Acetyl-D-glucosamine 6-phosphate  (cytosol)
   Genes: Aliivibrio_finisterrensis_MAG_02__testmultiplegenomes.RAST.CDS.1120

8. N Acetylneuraminate pyruvate lyase N acetyl D mannosamine forming (R_rxn01322), EC 2.7.1.59, 4.1.3.3, 4.2.1.66
   N-Acetylneuraminate <-> Pyruvate + N-Acetyl-D-mannosamine  (cytosol)
   Genes: Aliivibrio_finisterrensis_MAG_02__testmultiplegenomes.RAST.CDS.4687

9. ATP N acyl D mannosamine 6 phosphotransferase (R_rxn01951), EC 2.7.1.60
   ATP + N-Acetyl-D-mannosamine -> H+ + ADP + N-Acetyl-D-mannosamine 6-phosphate  (cytosol)
   Genes: Aliivibrio_finisterrensis_MAG_02__testmultiplegenomes.RAST.CDS.4169

10. CDPglucose 4 6 hydro lyase (R_rxn01750), EC 4.2.1.45
   CDP-glucose -> H2O + cdpddg  (cytosol)
   Genes: Aliivibrio_finisterrensis_MAG_02__testmultiplegenomes.RAST.CDS.5450

11. UDP N acetylmuramate NADP plus oxidoreductase (R_rxn02285), EC 1.1.1.158, 1.3.1.98
   NADP+ + UDP-N-acetylmuramate <-> H+ + NADPH + UDP-N-acetyl-3-O-(1-carboxyvinyl)-D-glucosamine  (cytosol)
   Genes: Aliivibrio_finisterrensis_MAG_02__testmultiplegenomes.RAST.CDS.3147

12. Acetyl CoA D glucosamine 1 phosphate N acetyltransferase (R_rxn03638), EC 2.3.1.157
   Acetyl-CoA + D-Glucosamine 1-phosphate -> H+ + CoA + N-Acetyl-D-glucosamine 1-phosphate  (cytosol)
   Genes: Aliivibrio_finisterrensis_MAG_02__testmultiplegenomes.RAST.CDS.4101 and Aliivibrio_finisterrensis_MAG_02__testmultiplegenomes.RAST.CDS.4101

13. UTP N acetyl alpha D glucosamine 1 phosphate uridylyltransferase (R_rxn00293), EC 2.7.7.23
   UTP + N-Acetyl-D-glucosamine 1-phosphate -> Diphosphate + UDP-N-acetyl-D-glucosamine  (cytosol)
   Genes: Aliivibrio_finisterrensis_MAG_02__testmultiplegenomes.RAST.CDS.4101 and Aliivibrio_finisterrensis_MAG_02__testmultiplegenomes.RAST.CDS.4101

14. UDP N acetyl D glucosamine 2 epimerase (R_rxn00292), EC 3.2.1.183, 5.1.3.14
   H2O + UDP-N-acetyl-D-glucosamine -> UDP + N-Acetyl-D-mannosamine  (cytosol)
   Genes: Aliivibrio_finisterrensis_MAG_02__testmultiplegenomes.RAST.CDS.2596 or Aliivibrio_finisterrensis_MAG_02__testmultiplegenomes.RAST.CDS.5459 or Aliivibrio_finisterrensis_MAG_02__testmultiplegenomes.RAST.CDS.214 or Aliivibrio_finisterrensis_MAG_02__testmultiplegenomes.RAST.CDS.1755

15. UDP N acetyl D glucosamine 2 epimerase (R_rxn00297), EC 5.1.3.14
   UDP-N-acetyl-D-glucosamine <-> UDP-N-acetyl-D-mannosamine  (cytosol)
   Genes: Aliivibrio_finisterrensis_MAG_02__testmultiplegenomes.RAST.CDS.2596 or Aliivibrio_finisterrensis_MAG_02__testmultiplegenomes.RAST.CDS.5459 or Aliivibrio_finisterrensis_MAG_02__testmultiplegenomes.RAST.CDS.1755 or Aliivibrio_finisterrensis_MAG_02__testmultiplegenomes.RAST.CDS.214

16. UDP N acetyl D mannosamine NAD plus 1 oxidoreductase (R_rxn02377), EC 1.1.1.-, 1.1.1.336
   H2O + 2 NAD+ + UDP-N-acetyl-D-mannosamine <-> 3 H+ + 2 NADH + UDP-N-acetyl-D-mannosaminouronate  (cytosol)
   Genes: Aliivibrio_finisterrensis_MAG_02__testmultiplegenomes.RAST.CDS.2595 or Aliivibrio_finisterrensis_MAG_02__testmultiplegenomes.RAST.CDS.962

17. Phosphoenolpyruvate UDP N acetyl D glucosamine 1 carboxyvinyl transferase (R_rxn00461), EC 2.5.1.7
   Phosphoenolpyruvate + UDP-N-acetyl-D-glucosamine -> Phosphate + UDP-N-acetyl-3-O-(1-carboxyvinyl)-D-glucosamine  (cytosol)
   Genes: Aliivibrio_finisterrensis_MAG_02__testmultiplegenomes.RAST.CDS.2428

Genes: Aliivibrio_finisterrensis_MAG_02__testmultiplegenomes.RAST.CDS.2330, Aliivibrio_finisterrensis_MAG_02__testmultiplegenomes.RAST.CDS.5096, Aliivibrio_finisterrensis_MAG_02__testmultiplegenomes.RAST.CDS.954, Aliivibrio_finisterrensis_MAG_02__testmultiplegenomes.RAST.CDS.152, Aliivibrio_finisterrensis_MAG_02__testmultiplegenomes.RAST.CDS.2596, Aliivibrio_finisterrensis_MAG_02__testmultiplegenomes.RAST.CDS.5459, Aliivibrio_finisterrensis_MAG_02__testmultiplegenomes.RAST.CDS.214, Aliivibrio_finisterrensis_MAG_02__testmultiplegenomes.RAST.CDS.1755, Aliivibrio_finisterrensis_MAG_02__testmultiplegenomes.RAST.CDS.4101, Aliivibrio_finisterrensis_MAG_02__testmultiplegenomes.RAST.CDS.2428, Aliivibrio_finisterrensis_MAG_02__testmultiplegenomes.RAST.CDS.4977, Aliivibrio_finisterrensis_MAG_02__testmultiplegenomes.RAST.CDS.1899, Aliivibrio_finisterrensis_MAG_02__testmultiplegenomes.RAST.CDS.207, Aliivibrio_finisterrensis_MAG_02__testmultiplegenomes.RAST.CDS.1113, Aliivibrio_finisterrensis_MAG_02__testmultiplegenomes.RAST.CDS.1114, Aliivibrio_finisterrensis_MAG_02__testmultiplegenomes.RAST.CDS.4687, Aliivibrio_finisterrensis_MAG_02__testmultiplegenomes.RAST.CDS.2615, Aliivibrio_finisterrensis_MAG_02__testmultiplegenomes.RAST.CDS.4171, Aliivibrio_finisterrensis_MAG_02__testmultiplegenomes.RAST.CDS.205, Aliivibrio_finisterrensis_MAG_02__testmultiplegenomes.RAST.CDS.4685, Aliivibrio_finisterrensis_MAG_02__testmultiplegenomes.RAST.CDS.2379, Aliivibrio_finisterrensis_MAG_02__testmultiplegenomes.RAST.CDS.4170, Aliivibrio_finisterrensis_MAG_02__testmultiplegenomes.RAST.CDS.5450, Aliivibrio_finisterrensis_MAG_02__testmultiplegenomes.RAST.CDS.4169, Aliivibrio_finisterrensis_MAG_02__testmultiplegenomes.RAST.CDS.3147, Aliivibrio_finisterrensis_MAG_02__testmultiplegenomes.RAST.CDS.2595, Aliivibrio_finisterrensis_MAG_02__testmultiplegenomes.RAST.CDS.962, Aliivibrio_finisterrensis_MAG_02__testmultiplegenomes.RAST.CDS.1120